One subsystem of EMBL GEMs Frateuria terrea CGMCC 1 7053, a genome-scale metabolic model of Frateuria terrea CGMCC 1 7053: 19 reactions and 15 genes.
The model file names no subsystems; reactions are grouped by the subsystem or pathway that their identifiers have in BiGG, VMH, KEGG or MetaCyc, so a group may be only a fragment of its pathway.

reaction | equation | compartment | EC | gene rule | PMID
3-deoxy -D-manno-octulosonic -acid 8-phosphate synthase | D-Arabinose 5-phosphate + H2O + Phosphoenolpyruvate → 3-Deoxy-D-manno-octulosonate 8-phosphate + Phosphate | cytosol | 2.5.1.55 | WP_091336304.1 | -
3-deoxy-manno-octulosonate-8-phosphatase | H2O + 3-Deoxy-D-manno-octulosonate 8-phosphate → 3-Deoxy-D-manno-2-octulosonate + Phosphate | cytosol | 3.1.3.45 | WP_091339627.1 | -
3-deoxy-manno-octulosonate cytidylyltransferase | CTP + 3-Deoxy-D-manno-2-octulosonate → CMP-3-deoxy-D-manno-octulosonate + Diphosphate | cytosol | 2.7.7.38 | WP_091332716.1 | -
3-deoxy-D-manno-octulosonic acid transferase | CMP-3-deoxy-D-manno-octulosonate + 2,3,2'3'-Tetrakis(beta-hydroxymyristoyl)-D-glucosaminyl-1,6-beta-D-glucosamine 1,4'-bisphosphate → CMP + H+ + KDO-lipid IV(A) | cytosol | 2.4.99.12 | WP_091337574.1 | -
3-deoxy-D-manno-octulosonic acid transferase | CMP-3-deoxy-D-manno-octulosonate + KDO-lipid IV(A) → CMP + H+ + KDO(2)-lipid IV(A) | cytosol | 2.4.99.13 | WP_091337574.1 | -
Endotoxin Synthesis (lauroyl transferase) | Dodecanoyl-ACP (n-C12:0ACP) + KDO(2)-lipid IV(A) → Acyl carrier protein + KDO(2)-lipid IV(A) with laurate | cytosol | 2.3.1.241 | WP_091335122.1 or WP_091337576.1 | -
UDP-N-acetylglucosamine acyltransferase | (R)-3-Hydroxytetradecanoyl-[acyl-carrier protein] + UDP-N-acetyl-D-glucosamine ⇌ Acyl carrier protein + UDP-3-O-(3-hydroxytetradecanoyl)-N-acetylglucosamine | cytosol | 2.3.1.129 | WP_091334380.1 or (WP_091334380.1 and WP_091336635.1) | -
UDP-3-O-acetylglucosamine deacetylase | H2O + UDP-3-O-(3-hydroxytetradecanoyl)-N-acetylglucosamine → Acetate + UDP-3-O-(3-hydroxytetradecanoyl)-D-glucosamine | cytosol | 3.5.1.108 | WP_091340187.1 | -
UDP-3-O-(3-hydroxymyristoyl)glucosamine acyltransferase | (R)-3-Hydroxytetradecanoyl-[acyl-carrier protein] + UDP-3-O-(3-hydroxytetradecanoyl)-D-glucosamine → Acyl carrier protein + H+ + UDP-2,3-bis(3-hydroxytetradecanoyl)glucosamine | cytosol | 2.3.1.191 | WP_091334005.1 | -
Lipid A disaccaride synthase | 2,3-Bis(3-hydroxytetradecanoyl)-beta-D-glucosaminyl 1-phosphate + UDP-2,3-bis(3-hydroxytetradecanoyl)glucosamine → H+ + Lipid A Disaccharide + UDP | cytosol | 2.4.1.182 | WP_091334009.1 | -
Tetraacyldisaccharide 4'kinase | ATP + Lipid A Disaccharide → ADP + H+ + 2,3,2'3'-Tetrakis(beta-hydroxymyristoyl)-D-glucosaminyl-1,6-beta-D-glucosamine 1,4'-bisphosphate | cytosol | 2.7.1.130 | WP_091336374.1 | -
UDP-sugar hydrolase | H2O + UDP-2,3-bis(3-hydroxytetradecanoyl)glucosamine → 2 H+ + 2,3-Bis(3-hydroxytetradecanoyl)-beta-D-glucosaminyl 1-phosphate + UMP | cytosol | 3.6.1.54 | WP_091333078.1 | -
Endotoxin Synthesis (myristoyl transferase) | KDO(2)-lipid IV(A) with laurate + Myristoyl-ACP (n-C14:0ACP) → Acyl carrier protein + KDO(2)-lipid (A) | cytosol | 2.3.1.243 | - | -
Lipid A transport via ABC system (periplasm) | ATP [cytosol] + H2O [cytosol] + KDO(2)-lipid (A) [cytosol] → ADP [cytosol] + H+ [cytosol] + Phosphate [cytosol] + KDO(2)-lipid (A) [periplasm] | several | - | WP_091332746.1 or WP_091336376.1 | -
Lipid A transport via ABC system (periplasm to extracellular) | ATP [cytosol] + H2O [cytosol] + KDO(2)-lipid (A) [periplasm] → ADP [cytosol] + H+ [cytosol] + Phosphate [cytosol] + KDO(2)-lipid (A) [extracellular space] | several | - | - | -
Endotoxin Synthesis (palmitoleoyl ACP) | Cis-hexadec-9-enoyl-[acyl-carrier protein] (n-C16:1) + KDO(2)-lipid IV(A) → Acyl carrier protein + KDO(2)-lipid IV(A) with palmitoleoyl | cytosol | - | WP_091337576.1 | -
Endotoxin Synthesis (myristoyl transferase) | KDO(2)-lipid IV(A) with palmitoleoyl + Myristoyl-ACP (n-C14:0ACP) → Acyl carrier protein + Cold adapted KDO(2)-lipid (A) | cytosol | - | - | -
Lipid (cold) A transport via ABC system (periplasm) | ATP [cytosol] + H2O [cytosol] + Cold adapted KDO(2)-lipid (A) [cytosol] → ADP [cytosol] + H+ [cytosol] + Phosphate [cytosol] + Cold adapted KDO(2)-lipid (A) [periplasm] | several | - | WP_091336376.1 | -
Cold lipid A transport via vector (periplasm to extracellular) | Cold adapted KDO(2)-lipid (A) [periplasm] → Cold adapted KDO(2)-lipid (A) [extracellular space] | several | - | - | -

Genes: WP_091335122.1, WP_091337576.1, WP_091332716.1, WP_091339627.1, WP_091336304.1, WP_091332746.1, WP_091336376.1, WP_091334009.1, WP_091337574.1, WP_091336374.1, WP_091334005.1, WP_091334380.1, WP_091336635.1, WP_091340187.1, WP_091333078.1

Subsystem: Lipopolysaccharide Biosynthesis / Recycling